A KEGG organism pathway
Organism: Campylobacter subantarcticus LMG 24374 (Prokaryotes > Bacteria > Campylobacterota > Campylobacter)
The steps and any description are KEGG's general ones. This genome's genes are matched to them by orthology.

[Reactions]
- L-Glutamate <=> Ammonia + 2-Oxoglutarate. L-Glutamate + NADP+ + H2O <=> 2-Oxoglutarate + Ammonia + NADPH + H+ (R00248, EC 1.4.1.4). Catalysed by glutamate dehydrogenase (NADP+): gdhA (CSUB8521_1479).
- L-Glutamate => L-Glutamine. ATP + L-Glutamate + Ammonia <=> ADP + Orthophosphate + L-Glutamine (R00253, EC 6.3.1.2). Catalysed by glutamine synthetase: glnA (CSUB8521_1171).
- L-Glutamine => Ammonia + L-Glutamate. L-Glutamine + H2O <=> L-Glutamate + Ammonia (R00256, EC 3.5.1.2, 6.3.5.5). Catalysed by carbamoyl-phosphate synthase large subunit: carB (CSUB8521_1586); carbamoyl-phosphate synthase small subunit: carA (CSUB8521_0406); phosphoribosylformylglycinamidine synthase subunit PurQ / glutaminase: purQ (CSUB8521_0755).
- L-Glutamine => Carbamoyl phosphate. 2 ATP + L-Glutamine + HCO3- + H2O <=> 2 ADP + Orthophosphate + L-Glutamate + Carbamoyl phosphate (R00575, EC 6.3.5.5). Catalysed by carbamoyl-phosphate synthase large subunit: carB; carbamoyl-phosphate synthase small subunit: carA.
- L-Glutamine => D-Glucosamine 6-phosphate. L-Glutamine + D-Fructose 6-phosphate <=> L-Glutamate + D-Glucosamine 6-phosphate (R00768, EC 2.6.1.16). Catalysed by glutamine---fructose-6-phosphate transaminase (isomerizing): glmS (CSUB8521_0457).
- L-Glutamine => 5-Phosphoribosylamine. 5-Phosphoribosylamine + Diphosphate + L-Glutamate <=> L-Glutamine + 5-Phospho-alpha-D-ribose 1-diphosphate + H2O (R01072, EC 2.4.2.14). Catalysed by amidophosphoribosyltransferase: purF (CSUB8521_1599).
- (S)-1-Pyrroline-5-carboxylate <=> L-Glutamate. (S)-1-Pyrroline-5-carboxylate + NAD+ + 2 H2O <=> L-Glutamate + NADH + H+ (R00707, EC 1.2.1.88). Catalysed by RHH-type transcriptional regulator, proline utilization regulon repressor / proline dehydrogenase / delta 1-pyrroline-5-carboxylate dehydrogenase: putA (CSUB8521_0397).
- (S)-1-Pyrroline-5-carboxylate <=> L-Glutamate. (S)-1-Pyrroline-5-carboxylate + NADP+ + 2 H2O <=> L-Glutamate + NADPH + H+ (R00708, EC 1.2.1.88). Catalysed by RHH-type transcriptional regulator, proline utilization regulon repressor / proline dehydrogenase / delta 1-pyrroline-5-carboxylate dehydrogenase: putA.
- L-Aspartate <=> Oxaloacetate. L-Aspartate + 2-Oxoglutarate <=> Oxaloacetate + L-Glutamate (R00355, EC 2.6.1.1). Catalysed by aspartate aminotransferase: aspB (CSUB8521_0621).
- L-Asparagine => L-Aspartate. L-Asparagine + H2O <=> L-Aspartate + Ammonia (R00485, EC 3.5.1.1). Catalysed by L-asparaginase: ansB (CSUB8521_0091); L-asparaginase / beta-aspartyl-peptidase: CSUB8521_1584.
- L-Aspartate => Fumarate. L-Aspartate <=> Fumarate + Ammonia (R00490, EC 4.3.1.1). Catalysed by aspartate ammonia-lyase: aspA (CSUB8521_0152).
- L-Aspartate <=> D-Aspartate (R00491, EC 5.1.1.13). Catalysed by aspartate racemase: CSUB8521_0783.
- L-Aspartate => N6-(1,2-Dicarboxyethyl)-AMP. GTP + IMP + L-Aspartate <=> GDP + Orthophosphate + N6-(1,2-Dicarboxyethyl)-AMP (R01135, EC 6.3.4.4). Catalysed by adenylosuccinate synthase: purA (CSUB8521_0402).
- N6-(1,2-Dicarboxyethyl)-AMP => Fumarate. N6-(1,2-Dicarboxyethyl)-AMP <=> Fumarate + AMP (R01083, EC 4.3.2.2). Catalysed by adenylosuccinate lyase: purB (CSUB8521_0023).
- L-Aspartate => N-Carbamoyl-L-aspartate. Carbamoyl phosphate + L-Aspartate <=> Orthophosphate + N-Carbamoyl-L-aspartate (R01397, EC 2.1.3.2). Catalysed by aspartate carbamoyltransferase catalytic subunit: pyrB (CSUB8521_1218).
- L-Aspartate => N-(L-Arginino)succinate. ATP + L-Citrulline + L-Aspartate <=> AMP + Diphosphate + N-(L-Arginino)succinate (R01954, EC 6.3.4.5). Catalysed by argininosuccinate synthase: argG (CSUB8521_0805).
- N-(L-Arginino)succinate => Fumarate. N-(L-Arginino)succinate <=> Fumarate + L-Arginine (R01086, EC 4.3.2.1). Catalysed by argininosuccinate lyase: argH (CSUB8521_0294).

The pathway described above: Alanine, aspartate and glutamate metabolism - Campylobacter subantarcticus LMG 24374
KEGG pathway csm00250
Class: Metabolism > Amino acid metabolism
